Fatty acid beta-oxidation in Flavobacterium fryxellicola

Class: Lipid metabolism. Proteins placed by automatic annotation (unreviewed entries).

Member: 3-hydroxyacyl-CoA dehydrogenase (EC 1.1.1.35). Genes: FBFR_06465 (A0A167Y6T2)
  a (3S)-3-hydroxyacyl-CoA + NAD(+) = a 3-oxoacyl-CoA + NADH + H(+) [RHEA:22432]
